Oxidative phosphorylation in Pseudomonas protegens CHA0

Class: Energy metabolism. Proteins placed by automatic annotation (unreviewed entries).

Member: cytochrome-c oxidase (EC 7.1.1.9). Genes: ctaD (PFLCHA0_c00630, A0A2C9EDZ6), fixN2 (PFLCHA0_c19640, A0A2C9EJB2), fixN1 (PFLCHA0_c19600, A0A2C9EJB4), fixN3 (PFLCHA0_c28910, A0A2C9EM03)
  4 Fe(II)-[cytochrome c] + O2 + 8 H(+)(in) = 4 Fe(III)-[cytochrome c] + 2 H2O + 4 H(+)(out) [RHEA:11436]
Other members. Genes: ccoP2 (PFLCHA0_c19610, A0A2C9EJA5), ccoP1 (PFLCHA0_c19570, A0A2C9EJG1)
